NAD Metabolism in Sideroxydans lithotrophicus ES 1
Subsystem of EMBL GEMs Sideroxydans lithotrophicus ES 1, a genome-scale metabolic model of Sideroxydans lithotrophicus ES 1. It holds 6 reactions and 2 genes.
The model file names no subsystems; reactions are grouped by the subsystem or pathway that their identifiers have in BiGG, VMH, KEGG or MetaCyc, so a group may be only a fragment of its pathway.

1. Nicotinate-mononucleotide adenylyltransferase (NADS2), EC 6.3.5.1
   ATP + Deamino-NAD+ + L-Glutamine + H2O → AMP + L-Glutamate + H+ + Nicotinamide adenine dinucleotide + Diphosphate  (cytosol)
   Genes: WP_013029785.1

2. Nicotinamide ribonucleotide phosphohydrolase (NMNHYD), EC 3.1.3.5
   H2O + NMN → Phosphate + N Ribosylnicotinamide C11H15N2O5  (cytosol)
   Genes: WP_013029827.1

3. Purine nucleoside phosphorylase (PNP), EC 2.4.2.1
   Phosphate + N Ribosylnicotinamide C11H15N2O5 ⇌ H+ + Nicotinamide + Alpha-D-Ribose 1-phosphate  (cytosol)

4. Nucleotide phosphatase (NP1), EC 2.4.2.1
   H+ + Nicotinate + Alpha-D-Ribose 1-phosphate → Phosphate + Nicotinate D-ribonucleoside  (cytosol)

5. Nicotinate D-ribonucleotide synthase (ATP) (NICRNS), EC 2.7.1.173
   ATP + Nicotinate D-ribonucleoside → ADP + H+ + Nicotinate D-ribonucleotide  (cytosol)
   Genes: WP_013029827.1

6. 5'-nucleotidase (NT5C), EC 3.1.3.5
   H2O + Nicotinate D-ribonucleotide → Phosphate + Nicotinate D-ribonucleoside  (cytosol)
   Genes: WP_013029827.1